Organism: Chitinophaga eiseniae. Proteins placed by automatic annotation (unreviewed entries).

Sub-pathway: D-alanine from L-alanine
Step 1 of 1: alanine racemase (EC 5.1.1.1). Genes: SAMN04488128_102688 (A0A1T4QZC3), HGH91_12300 (A0A847SI39)
  L-alanine = D-alanine [RHEA:20249]

Pathway: D-alanine biosynthesis (amino-acid biosynthesis) in Chitinophaga eiseniae.
